Organism: Luteimonas viscosa. Proteins placed by automatic annotation (unreviewed entries).

Member: glucuronate isomerase (EC 5.3.1.12). Genes: uxaC (FZO89_03450, A0A5D4XL35)
  D-glucuronate = D-fructuronate [RHEA:13049]
  aldehydo-D-galacturonate = keto-D-tagaturonate [RHEA:27702]

Pathway: pentose and glucuronate interconversion (carbohydrate metabolism) in Luteimonas viscosa.
